Mycobactin biosynthesis in Gordonia lacunae

Class: Siderophore biosynthesis. Proteins placed by automatic annotation (unreviewed entries).

Other members. Genes: CA982_23070 (A0A243Q4E4), CA982_23065 (A0A243Q4H5), CA982_22835 (A0A243Q4I9), CA982_21445 (A0A243Q556), CA982_12580 (A0A243Q9K3), CA982_05815 (A0A243QDR0), CA982_05725 (A0A243QE01), CA982_05730 (A0A243QEP0), CA982_03955 (A0A243QF44), CA982_05720 (A0A243QG85), CA982_16015 (A0A2C9ZIN5)
